Organism: Malus domestica
Source: MapMan bin assignment (PLAZA 5.0)

Genes assigned to this bin (1):
- MD17G1203900

MapMan bin: Protein biosynthesis > ribosome biogenesis > small ribosomal subunit (SSU) > SSU processome > pre-40S ribosomal subunit nuclear assembly > UtpB module > assembly factor (PWP2/UTP1)
Identifier: 17.1.3.2.1.3.5
Parent bin: Protein biosynthesis > ribosome biogenesis > small ribosomal subunit (SSU) > SSU processome > pre-40S ribosomal subunit nuclear assembly > UtpB module
